Ubiquinone biosynthesis in Neolentinus lepideus HHB14362 ss-1

Class: Cofactor biosynthesis. Proteins placed by automatic annotation (unreviewed entries).

Member: 2-methoxy-6-polyprenyl-1,4-benzoquinol methylase (EC 2.1.1.201). Genes: COQ5 (NEOLEDRAFT_1155110, A0A165TZE7)
  a 2-methoxy-6-(all-trans-polyprenyl)benzene-1,4-diol + S-adenosyl-L-methionine = a 5-methoxy-2-methyl-3-(all-trans-polyprenyl)benzene-1,4-diol + S-adenosyl-L-homocysteine + H(+) [RHEA:28286]
Member: 4-hydroxybenzoate polyprenyltransferase (EC 2.5.1.39). Genes: NEOLEDRAFT_1227578 (A0A165P4I2), NEOLEDRAFT_1140321 (A0A165PB85), NEOLEDRAFT_1180251 (A0A165R236), NEOLEDRAFT_298930 (A0A165VQ69)
  an all-trans-polyprenyl diphosphate + 4-hydroxybenzoate = a 4-hydroxy-3-(all-trans-polyprenyl)benzoate + diphosphate [RHEA:44504]
Member: 3-demethoxyubiquinol 3-hydroxylase (EC 1.14.99.60). Genes: COQ7 (NEOLEDRAFT_1154492, A0A165URY6)
  a 5-methoxy-2-methyl-3-(all-trans-polyprenyl)benzene-1,4-diol + AH2 + O2 = a 3-demethylubiquinol + A + H2O [RHEA:50908]
Member: 4-hydroxy-3-methoxy-5-polyprenylbenzoate decarboxylase (EC 4.1.1.130). Genes: COQ4 (NEOLEDRAFT_1149410, A0A165R436)
  a 4-hydroxy-3-methoxy-5-(all-trans-polyprenyl)benzoate + H(+) = a 2-methoxy-6-(all-trans-polyprenyl)phenol + CO2 [RHEA:81179]
